One subsystem of EMBL GEMs Paracoccus versutus DSM 582, a genome-scale metabolic model of Paracoccus versutus DSM 582: 10 reactions and 12 genes.
The model file names no subsystems; reactions are grouped by the subsystem or pathway that their identifiers have in BiGG, VMH, KEGG or MetaCyc, so a group may be only a fragment of its pathway.

reaction | equation | compartment | EC | gene rule | PMID
D-serine dehydrogenase | NADP+ + D-Serine ⇌ 2-Aminomalonate semialdehyde + H+ + NADPH | cytosol | - | WP_036758249.1 | -
L-serine dehydrogenase | NADP+ + L-Serine ⇌ 2-Aminomalonate semialdehyde + H+ + NADPH | cytosol | 1.1.1.276 | WP_036758249.1 or WP_036760370.1 | -
Glycerate kinase | ATP + (R)-Glycerate → D-Glycerate 2-phosphate + ADP + H+ | cytosol | 2.7.1.31 | WP_036750634.1 | -
Phosphoglycerate dehydrogenase | 3-Phospho-D-glycerate + NAD+ → 3-Phosphohydroxypyruvate + H+ + NADH | cytosol | 1.1.1.95 | WP_036754259.1 or WP_036759419.1 or WP_036760550.1 | -
Phosphoserine transaminase | 3-Phosphohydroxypyruvate + L-Glutamate → 2-Oxoglutarate + O-Phospho-L-serine | cytosol | 2.6.1.52 | WP_036754314.1 | -
Phosphoserine phosphatase (L-serine) | H2O + O-Phospho-L-serine → Phosphate + L-Serine | cytosol | 3.1.3.3 | WP_036754311.1 | -
Glycine hydroxymethyltransferase, reversible | L-Serine + 5,6,7,8-Tetrahydrofolate ⇌ Glycine + H2O + 5,10-Methylenetetrahydrofolate | cytosol | 2.1.2.1 | WP_036754882.1 | -
Glycine C-acetyltransferase | Acetyl-CoA + Glycine ⇌ L-2-Amino-3-oxobutanoate + CoA | cytosol | 2.3.1.37 | - | -
L-serine deaminase | L-Serine → Ammonium + Pyruvate | cytosol | 4.3.1.19 | WP_036749841.1 or WP_036754737.1 or WP_084197242.1 | -
D-serine deaminase | D-Serine → Ammonium + Pyruvate | cytosol | 4.3.1.18 | WP_036754737.1 | -

Subsystem: Glycine and Serine Metabolism